Pathway: Carbon fixation pathways in prokaryotes - Rhodoluna sp. KAS3
KEGG pathway rhok00720
Organism: Rhodoluna sp. KAS3 (Prokaryotes > Bacteria > Actinomycetota > Rhodoluna)
Genes are placed on KEGG's reference pathway by orthology. The organism may not use every step.
Only part of this genome's gene assignments is listed here.
Class: Metabolism > Energy metabolism

Reactions
Succinate <=> Fumarate. Quinone + Succinate <=> Hydroquinone + Fumarate (R02164, EC 1.3.5.1). Catalysed by succinate dehydrogenase flavoprotein subunit: sdhA (RKAS3_02220); succinate dehydrogenase cytochrome b subunit: RKAS3_02240.
Fumarate <=> (S)-Malate. (S)-Malate <=> Fumarate + H2O (R01082, EC 4.2.1.2). Catalysed by fumarate hydratase, class II: fumC (RKAS3_09310).
Acetoacetyl-CoA => Acetyl-CoA. 2 Acetyl-CoA <=> CoA + Acetoacetyl-CoA (R00238, EC 2.3.1.9). Catalysed by acetyl-CoA C-acetyltransferase: yhfS (RKAS3_00540).
Pyruvate => Oxaloacetate. ATP + Pyruvate + HCO3- <=> ADP + Orthophosphate + Oxaloacetate (R00344, EC 6.4.1.1). Catalysed by pyruvate carboxylase: RKAS3_04780.
Succinate => Succinyl-CoA. ATP + Succinate + CoA <=> ADP + Orthophosphate + Succinyl-CoA (R00405, EC 6.2.1.5). Catalysed by succinyl-CoA synthetase alpha subunit: sucD (RKAS3_01980); succinyl-CoA synthetase beta subunit: sucC (RKAS3_01970).
10-Formyltetrahydrofolate => 5,10-Methenyltetrahydrofolate. 5,10-Methenyltetrahydrofolate + H2O <=> 10-Formyltetrahydrofolate + H+ (R01655, EC 3.5.4.9). Catalysed by methylenetetrahydrofolate dehydrogenase (NADP+) / methenyltetrahydrofolate cyclohydrolase: folD (RKAS3_02080).
5,10-Methenyltetrahydrofolate => 5,10-Methylenetetrahydrofolate. 5,10-Methylenetetrahydrofolate + NADP+ <=> 5,10-Methenyltetrahydrofolate + NADPH (R01220, EC 1.5.1.5). Catalysed by methylenetetrahydrofolate dehydrogenase (NADP+) / methenyltetrahydrofolate cyclohydrolase: folD.
5,10-Methylenetetrahydrofolate => 5-Methyltetrahydrofolate. 5-Methyltetrahydrofolate + NAD+ <=> 5,10-Methylenetetrahydrofolate + NADH + H+ (R07168, EC 1.5.1.54). Catalysed by methylenetetrahydrofolate reductase (NADH): metF (RKAS3_05490).
Acetate => Acetyl-CoA. ATP + Acetate + CoA <=> AMP + Diphosphate + Acetyl-CoA (R00235, EC 6.2.1.1). Catalysed by acetyl-CoA synthetase: acsA (RKAS3_10540).
